Gluconeogenesis in Rodentibacter rarus

Class: Carbohydrate biosynthesis. Proteins placed by automatic annotation (unreviewed entries).

Member: glucose-6-phosphate isomerase (EC 5.3.1.9). Genes: pgi (BKK50_08625, A0A1V3IJK9)
  alpha-D-glucose 6-phosphate = beta-D-fructose 6-phosphate [RHEA:11816]
Member: triose-phosphate isomerase (EC 5.3.1.1). Genes: tpiA (BKK50_00645, A0A1V3ISE7)
  D-glyceraldehyde 3-phosphate = dihydroxyacetone phosphate [RHEA:18585]
Member: phosphoenolpyruvate carboxykinase (ATP) (EC 4.1.1.49). Genes: pckA (BKK50_07270, A0A1V3IKT9)
  oxaloacetate + ATP = phosphoenolpyruvate + ADP + CO2 [RHEA:18617]
